A KEGG organism pathway
Organism: Nordella sp. HKS 07 (Prokaryotes > Bacteria > Alphaproteobacteria > Nordella)
The steps and any description are KEGG's general ones. This genome's genes are matched to them by orthology.

Reaction sequence 1:
Step 1: Acetyl-CoA <=> Acetyl phosphate. Acetyl-CoA + Orthophosphate <=> CoA + Acetyl phosphate (R00230, EC 2.3.1.8). Catalysed by phosphate acetyltransferase: G5V57_12235.
Step 2: Acetyl phosphate <=> Acetate. ATP + Acetate <=> ADP + Acetyl phosphate (R00315, EC 2.7.2.1). Catalysed by acetate kinase: G5V57_22260.

Further reactions:
- Sulfoacetaldehyde => Acetyl phosphate + Sulfite. Sulfoacetaldehyde + Orthophosphate <=> Acetyl phosphate + Sulfite (R05651, EC 2.3.3.15). Catalysed by sulfoacetaldehyde acetyltransferase: xsc (G5V57_22270).
- L-Glutamate => 2-Oxoglutarate. L-Glutamate + NAD+ + H2O <=> 2-Oxoglutarate + Ammonia + NADH + H+ (R00243, EC 1.4.1.2). Catalysed by glutamate dehydrogenase: G5V57_05840.
- Taurine => 5-L-Glutamyl-taurine. (5-L-Glutamyl)-peptide + Taurine <=> Peptide + 5-L-Glutamyl-taurine (R01687, EC 2.3.2.2). Catalysed by gamma-glutamyltranspeptidase / glutathione hydrolase: G5V57_06170, G5V57_10870, G5V57_12460, G5V57_13215, ggt (G5V57_33825).
- L-Alanine <=> Pyruvate. L-Alanine + NAD+ + H2O <=> Pyruvate + Ammonia + NADH + H+ (R00396, EC 1.4.1.1). Catalysed by alanine dehydrogenase: ald (G5V57_22310).

Compounds on the reference map, across all species:
Pyruvate; Acetyl-CoA; L-Glutamate; 2-Oxoglutarate; Acetate; L-Alanine; Acetaldehyde; Sulfite; L-Cysteine; Acetyl phosphate; Taurine; L-Cysteate; Hypotaurine; Sulfoacetaldehyde; 3-Sulfino-L-alanine; Cysteamine; Taurocyamine; N-Phosphotaurocyamine; Taurocholate; 2-Hydroxyethanesulfonate; 5-L-Glutamyl-taurine; Aminoacetaldehyde; Sulfoacetate; Sulfoacetyl-CoA

The pathway described above: Taurine and hypotaurine metabolism - Nordella sp. HKS 07
KEGG pathway noh00430
Class: Metabolism > Metabolism of other amino acids

Modules complete in this genome:
- Phosphate acetyltransferase-acetate kinase pathway, acetyl-CoA => acetate (M00579)

Related pathways:
- Cysteine and methionine metabolism; Cyanoamino acid metabolism; Glutathione metabolism; Pyruvate metabolism; Sulfur metabolism
